Priestia megaterium Ni2-3

Carbohydrate-active enzymes of this genome, by CAZy family (locus or protein name [GenBank protein]).
Taxonomy ID: 1404
Lineage: cellular organisms; Bacteria; Bacillati; Bacillota; Bacilli; Caryophanales; Bacillaceae; Priestia
Glycoside Hydrolases (GH) in 40 proteins; GlycosylTransferases (GT) in 42 proteins; Polysaccharide Lyases (PL) in 1 proteins; Carbohydrate Esterases (CE) in 12 proteins; Carbohydrate-Binding Modules (CBM) in 27 proteins

GH1
  D0441_17240 (fragment) [QDZ86122.1]
  D0441_07740 [QDZ84340.1]
  D0441_17175 [QDZ86110.1]
GH2
  D0441_11320 [QDZ85001.1]
GH4
  D0441_04845 [QDZ83784.1]
  D0441_03585 [QDZ83546.1]
  D0441_14295 [QDZ85556.1]
  D0441_28720 [QDZ88259.1]
  D0441_30090 [QDZ88509.1]
GH13
  D0441_02915 [QDZ83419.1]
  D0441_06865 [QDZ84169.1]
  D0441_04545 (TreC) [QDZ83727.1]
  D0441_12930 [QDZ85300.1]
  D0441_26375 [QDZ87852.1]
GH14+CBM20
  D0441_01545 [QDZ83171.1]
GH23
  D0441_03255 [QDZ83484.1]
GH25
  D0441_14465 [QDZ85588.1]
  D0441_12090 [QDZ85144.1]
GH31
  D0441_17535 [QDZ86175.1]
GH32
  D0441_19575 [QDZ86541.1]
  D0441_07565 [QDZ84307.1]
  D0441_28790 [QDZ88272.1]
  D0441_07430 [QDZ84281.1]
GH32+CBM66+CBM38+GH32+CBM66
  D0441_07605 [QDZ84315.1]
GH36
  D0441_02025 [QDZ83250.1]
GH42
  D0441_10110 [QDZ84767.1]
GH57+GT4
  D0441_22785 [QDZ87164.1]
GH68
  D0441_07575 [QDZ84309.1]
  D0441_07425 [QDZ84280.1]
GH170
  D0441_04180 [QDZ83657.1]
  D0441_04860 [QDZ83787.1]
  D0441_30100 [QDZ88511.1]
GH176
  D0441_19935 [QDZ86605.1]
GHnc
  D0441_29070 [QDZ88324.1]
GT1
  D0441_07155 [QDZ84226.1]
  D0441_16695 [QDZ86019.1]
  D0441_16010 [QDZ85886.1]
GT2
  D0441_27965 [QDZ88124.1]
  D0441_27995 [QDZ88130.1]
  D0441_04445 [QDZ83707.1]
  D0441_05380 [QDZ83883.1]
  D0441_19450 (PgaC) [QDZ86518.1]
  D0441_26270 [QDZ87832.1]
  D0441_05390 [QDZ83885.1]
  D0441_27980 [QDZ88127.1]
  D0441_28175 [QDZ88161.1]
  D0441_10575 [QDZ84858.1]
  D0441_15250 [QDZ85741.1]
  D0441_20125 [QDZ86642.1]
  D0441_09370 [QDZ84632.1]
  D0441_11045 [QDZ84948.1]
GT2+GT2
  D0441_19695 [QDZ88874.1]
  D0441_19705 [QDZ86563.1]
GT4
  D0441_27975 [QDZ88126.1]
  D0441_05370 [QDZ83881.1]
  D0441_26265 [QDZ87831.1]
  D0441_06630 (BshA) [QDZ84124.1]
  D0441_27955 [QDZ88122.1]
  D0441_28045 [QDZ88138.1]
  D0441_24530 [QDZ87499.1]
GT5
  D0441_24710 (GlgA) [QDZ87534.1]
GT26
  D0441_25805 [QDZ87741.1]
GT28
  D0441_15635 [QDZ85816.1]
  D0441_25280 [QDZ87639.1]
  D0441_08070 [QDZ84397.1]
  D0441_15330 [QDZ85757.1]
GT35
  D0441_24705 [QDZ87533.1]
GT51
  D0441_02705 [QDZ83379.1]
  D0441_06705 [QDZ84139.1]
  D0441_26130 [QDZ87804.1]
  D0441_15350 [QDZ85761.1]
GT119
  D0441_20370 [QDZ86688.1]
  D0441_21635 (SpovE) [QDZ86935.1]
  D0441_09310 (FtsW) [QDZ84620.1]
  D0441_06535 [QDZ84105.1]
PL9
  D0441_08635 (fragment) [QDZ84500.1]
CE4
  D0441_19440 [QDZ86516.1]
  D0441_20965 [QDZ86803.1]
  D0441_19745 [QDZ86571.1]
  D0441_08075 [QDZ84398.1]
  D0441_00740 (PdaB) [QDZ83023.1]
  D0441_10410 [QDZ84826.1]
  D0441_10615 [QDZ84865.1]
  D0441_01700 (PdaA) [QDZ83201.1]
  D0441_10335 [QDZ84811.1]
  D0441_17295 [QDZ86132.1]
CE9
  D0441_05595 (NagA) [QDZ83924.1]
CE14
  D0441_06625 (Bshb1) [QDZ84123.1]
CBM41+CBM41+CBM48+GH13
  D0441_10645 (PulA) [QDZ84871.1]
CBM50
  D0441_22075 [QDZ87022.1]
  D0441_06120 [QDZ84026.1]
  D0441_06285 [QDZ84058.1]
  D0441_23630 (SpoviD) [QDZ87322.1]
  D0441_23475 [QDZ87291.1]
  D0441_20200 [QDZ88878.1]
  D0441_15315 [QDZ85754.1]
  D0441_20735 [QDZ86759.1]
  D0441_11195 [QDZ84977.1]
  D0441_14165 [QDZ85531.1]
CBM50+CBM50
  D0441_16170 [QDZ85917.1]
  D0441_15320 [QDZ85755.1]
  D0441_16405 [QDZ85963.1]
  D0441_02105 [QDZ83264.1]
CBM50+CBM50+CBM50
  D0441_11865 [QDZ85101.1]
  D0441_25830 [QDZ87746.1]
CBM50+CBM50+GH18
  D0441_08560 [QDZ84487.1]
  D0441_00060 [QDZ82894.1]
  D0441_07150 [QDZ84225.1]
CBM68+CBM48+GH13
  D0441_24415 (PulA) [QDZ87476.1]
CBMnc+GH13
  D0441_24725 (GlgB) [QDZ87537.1]